Organism: Rattus norvegicus (translated from human by orthology)
Evidence: text mining, prediction, high-throughput screens or automatic expansion of pathway diagrams; not curated as such by hand

Text-mined or predicted regulation:
1. A6HC66 regulates transcription of [this gene product] [HTRIdb, PAZAR, DoRothEA confidence D; PMID 19828020]
2. Transcription factors without a cited paper, each regulates transcription of [this gene product]: A0A8I5ZMQ8, A6IHU9, Egr1, Tfap2c [PAZAR, DoRothEA confidence D]; Hnf4a [JASPAR, PAZAR, DoRothEA confidence C]

Target: A6HHV8
Identifier: A6HHV8